# LOC107768912 targets

Organism: Nicotiana tabacum
Source: PlantRegMap

Genes with the motif in their promoter (471):
LOC107759744, LOC107759855, LOC107760002, LOC107760074, LOC107760087, LOC107760121, LOC107760131, LOC107760170, LOC107760330, LOC107760450, LOC107760479, LOC107760532, LOC107760576, LOC107761268, LOC107761858, LOC107762131, LOC107762147, LOC107762346, LOC107762901, LOC107762939, LOC107763294, LOC107763363, LOC107763605, LOC107763668, LOC107763690,
LOC107763706, LOC107763758, LOC107763802, LOC107764082, LOC107764091, LOC107764237, LOC107764453, LOC107764629, LOC107764705, LOC107764780, LOC107764848, LOC107765006, LOC107765083, LOC107765132, LOC107765490, LOC107765558, LOC107765560, LOC107765561, LOC107765768, LOC107765811, LOC107766027, LOC107766545, LOC107766893, LOC107766924, LOC107766994,
LOC107767167, LOC107767222, LOC107767416, LOC107768063, LOC107768077, LOC107768346, LOC107768480, LOC107768533, LOC107768649, LOC107768848, LOC107769179, LOC107769211, LOC107769227, LOC107769506, LOC107769560, LOC107769659, LOC107769686, LOC107769753, LOC107769851, LOC107770067, LOC107770104, LOC107770205, LOC107770379, LOC107770405, LOC107770456,
LOC107770461, LOC107770548, LOC107771179, LOC107771332, LOC107771462, LOC107771487, LOC107771610, LOC107771623, LOC107771660, LOC107771733, LOC107771841, LOC107771972, LOC107772038, LOC107772150, LOC107772292, LOC107772900, LOC107773044, LOC107773099, LOC107773211, LOC107773526, LOC107773637, LOC107773814, LOC107773928, LOC107774255, LOC107774341,
LOC107774370, LOC107774380, LOC107774400, LOC107774959, LOC107775362, LOC107775508, LOC107775618, LOC107775924, LOC107776029, LOC107776119, LOC107776163, LOC107776164, LOC107776361, LOC107776634, LOC107776925, LOC107776954, LOC107776957, LOC107777523, LOC107777712, LOC107777975, LOC107777983, LOC107778075, LOC107778283, LOC107778301, LOC107778326,
LOC107778327, LOC107778663, LOC107778707, LOC107778911, LOC107779141, LOC107779329, LOC107779376, LOC107779971, LOC107780052, LOC107780066, LOC107780145, LOC107780202, LOC107780618, LOC107780876, LOC107781092, LOC107781292, LOC107781502, LOC107781510, LOC107781630, LOC107781641, LOC107781669, LOC107781764, LOC107781801, LOC107781813, LOC107781845,
LOC107781919, LOC107781987, LOC107782012, LOC107782136, LOC107782625, LOC107782661, LOC107782775, LOC107782964, LOC107782973, LOC107782986, LOC107783031, LOC107783832, LOC107783880, LOC107783932, LOC107784187, LOC107784650, LOC107785894, LOC107785904, LOC107786405, LOC107786672, LOC107786946, LOC107787186, LOC107787188, LOC107787215, LOC107787235,
LOC107787338, LOC107787927, LOC107788169, LOC107788197, LOC107788889, LOC107789020, LOC107789021, LOC107789054, LOC107789149, LOC107789158, LOC107789205, LOC107789465, LOC107789832, LOC107789956, LOC107790514, LOC107790574, LOC107790729, LOC107791155, LOC107791613, LOC107791655, LOC107791875, LOC107791917, LOC107792160, LOC107792258, LOC107792299,
LOC107792356, LOC107792539, LOC107792720, LOC107792893, LOC107793171, LOC107793233, LOC107793236, LOC107793304, LOC107793344, LOC107793402, LOC107793586, LOC107793600, LOC107793697, LOC107793738, LOC107794142, LOC107794144, LOC107794147, LOC107794404, LOC107794789, LOC107795068, LOC107795597, LOC107795696, LOC107795911, LOC107795969, LOC107796086,
LOC107796400, LOC107796531, LOC107796570, LOC107796595, LOC107796596, LOC107796774, LOC107796800, LOC107796813, LOC107796846, LOC107796900, LOC107797271, LOC107797484, LOC107797926, LOC107798139, LOC107798245, LOC107798570, LOC107798763, LOC107798974, LOC107799024, LOC107799294, LOC107799444, LOC107799482, LOC107799547, LOC107799699, LOC107799734,
LOC107800059, LOC107800061, LOC107800230, LOC107800296, LOC107800364, LOC107800618, LOC107800674, LOC107800694, LOC107801097, LOC107801186, LOC107801357, LOC107801538, LOC107801792, LOC107801855, LOC107801940, LOC107802024, LOC107802107, LOC107802174, LOC107802203, LOC107802528, LOC107802590, LOC107802619, LOC107802917, LOC107803070, LOC107803361,
LOC107803403, LOC107803860, LOC107803944, LOC107803952, LOC107804068, LOC107804180, LOC107804199, LOC107804235, LOC107805135, LOC107805182, LOC107805275, LOC107805395, LOC107805397, LOC107805493, LOC107805616, LOC107805735, LOC107805737, LOC107806095, LOC107806114, LOC107806147, LOC107806361, LOC107806436, LOC107806508, LOC107806864, LOC107806871,
LOC107807075, LOC107807224, LOC107807259, LOC107807510, LOC107807822, LOC107807842, LOC107808340, LOC107808722, LOC107808856, LOC107808910, LOC107809080, LOC107809154, LOC107809208, LOC107809273, LOC107809369, LOC107809391, LOC107809493, LOC107809676, LOC107810315, LOC107810672, LOC107810677, LOC107810801, LOC107810849, LOC107810894, LOC107810957,
LOC107811056, LOC107811160, LOC107811479, LOC107811559, LOC107811573, LOC107811610, LOC107811867, LOC107811872, LOC107811891, LOC107812053, LOC107812112, LOC107812215, LOC107812433, LOC107812479, LOC107812527, LOC107812557, LOC107812769, LOC107813276, LOC107813392, LOC107813498, LOC107813716, LOC107814167, LOC107814599, LOC107814625, LOC107814681,
LOC107814775, LOC107814904, LOC107814914, LOC107814946, LOC107814953, LOC107815093, LOC107815321, LOC107815799, LOC107815921, LOC107816062, LOC107816096, LOC107816143, LOC107816151, LOC107816170, LOC107816315, LOC107816367, LOC107816850, LOC107817089, LOC107817469, LOC107817516, LOC107817843, LOC107818838, LOC107818960, LOC107819005, LOC107819229,
LOC107819435, LOC107819622, LOC107819632, LOC107819641, LOC107819682, LOC107819735, LOC107819801, LOC107819889, LOC107819963, LOC107820126, LOC107820177, LOC107820222, LOC107820403, LOC107820934, LOC107821131, LOC107821195, LOC107821312, LOC107821368, LOC107821376, LOC107821396, LOC107821446, LOC107821712, LOC107821734, LOC107822053, LOC107822112,
LOC107822171, LOC107822422, LOC107822434, LOC107822849, LOC107822858, LOC107822988, LOC107823073, LOC107823477, LOC107823573, LOC107823794, LOC107824196, LOC107824494, LOC107824541, LOC107824928, LOC107825081, LOC107825429, LOC107825582, LOC107825921, LOC107825951, LOC107826058, LOC107826271, LOC107826308, LOC107826351, LOC107826535, LOC107826646,
LOC107826676, LOC107826858, LOC107827348, LOC107827432, LOC107827631, LOC107827679, LOC107827742, LOC107827977, LOC107827988, LOC107828003, LOC107828038, LOC107828057, LOC107828328, LOC107828359, LOC107828553, LOC107828575, LOC107828584, LOC107828688, LOC107828766, LOC107828931, LOC107829349, LOC107829427, LOC107830224, LOC107830796, LOC107831096,
LOC107831133, LOC107831383, LOC107831516, LOC107831544, LOC107831843, LOC107831968, LOC107831985, LOC107832001, LOC107832034, LOC107832256, LOC107832402, LOC107832501, LOC107832657, rpoA, TRNAD-GUC, TRNAF-GAA, TRNAG-UCC, TRNAK-CUU, TRNAM-CAU, TRNAS-GCU, TRNAW-CCA
